2763666.3 (emmamglass/ProbioticsAndWomensHealth): Streptomycin biosynthesis
Organism: Zhenhengia yiwuensis
6 reactions and 18 genes.
The model file names no subsystems; reactions are grouped by the subsystem or pathway that their identifiers have in BiGG, VMH, KEGG or MetaCyc, so a group may be only a fragment of its pathway.
Gene identifiers with a prefix, such as myl:C3E77_01360, appear to be sequence matches in KEGG and can belong to other species.

reaction | equation | compartment | EC | gene rule | PMID
rxn34232_c: Hexokinase | ATP + D-Glucose <=> ADP + H+ + D-glucose-6-phosphate | cytosol | 2.7.1.1, 2.7.1.2 | myl:C3E77_01360 or rgu:A4W93_04245 or ssu:SSU05_0210 or cle:Clole_1649 or spsy:AZE41_09775 or acit:HPK19_24765 or dug:HH213_05175 or cale:FDN13_08350 | -
rxn00879_c: myo-Inositol:NAD+ 2-oxidoreductase | NAD + L-Inositol <=> 2-Inosose + NADH + H+ | cytosol | 1.1.1.18 | crs:FQB35_04075 or muh:HYN43_022425 or lpl:lp_3605 or pchi:PC41400_10920 | -
rxn33715_c: Dttp:Alpha-D-Glucose-1-Phosphate Thymidylyltransferase | TTP + Glucose-1-phosphate <=> PPi + dTDPglucose | cytosol | 2.7.7.24 | cle:Clole_3798 or xyl:ET495_09035 or bfa:Bfae_28250 | -
rxn33182_c: Dtdp-Glucose 4,6-Dehydratase | dTDPglucose => H2O + dTDP-4-oxo-6-deoxy-D-glucose | cytosol | 4.2.1.46 | cew:EKH84_00430 | -
rxn02000_c: dTDP-4-dehydro-6-deoxy-D-glucose 3,5-epimerase | dTDP-4-oxo-6-deoxy-D-glucose <=> dTDP-4-oxo-L-rhamnose | cytosol | 5.1.3.13 | csep:CP523_10995 | -
rxn32259_c: Dtdp-4-Dehydrorhamnose Reductase | NADPH + H+ + dTDP-4-oxo-L-rhamnose <=> dTDP-rhamnose + NADP | cytosol | 1.1.1.133 | cdc:CD196_0236 | -

Genes: myl:C3E77_01360, rgu:A4W93_04245, ssu:SSU05_0210, cle:Clole_1649, spsy:AZE41_09775, acit:HPK19_24765, dug:HH213_05175, cale:FDN13_08350, crs:FQB35_04075, muh:HYN43_022425, lpl:lp_3605, pchi:PC41400_10920, cle:Clole_3798, xyl:ET495_09035, bfa:Bfae_28250, csep:CP523_10995, cew:EKH84_00430, cdc:CD196_0236